superpathway of anthocyanin biosynthesis (from cyanidin and cyanidin 3-O-glucoside)

Organism: Zea mays CML52
Source: MaizeGDB_E2P2_CML52 E2P2 pathway table (computationally predicted pathway/genome database)
The source copy stores no step order; order and directions below are inferred from shared metabolites.

Steps:
1. cyanidin + UDP-α-D-glucose => cyanidin-3-O-β-D-glucoside + UDP + H+ (EC 2.4.1.115; RXN1F-775)
   enzyme: anthocyanidin 3-O-glucosyltransferase, encoded by Zm00019ab104740, Zm00019ab186560, Zm00019ab186620, Zm00019ab230480, Zm00019ab310410, Zm00019ab361550
2. cyanidin-3-O-β-D-glucoside + UDP-α-D-glucose => cyanidin 3,5-di-O-β-D-glucoside + UDP (EC 2.4.1.298; RXN-8169)
   enzyme: anthocyanidin 3-O-glucoside 5-O-glucosyltransferase, encoded by Zm00019ab186470, Zm00019ab372640, Zm00019ab372660
3. (E)-4-coumaroyl-CoA + cyanidin-3-O-β-D-glucoside => cyanidin 3-(p-coumaroyl)-glucoside + coenzyme A (EC 2.3.1.215; RXN-8204)
   enzyme: anthocyanidin 3-O-glucoside 6''-O-acyltransferase, encoded by Zm00019ab260300
   follows step 1

Genes (10): Zm00019ab104740, Zm00019ab186560, Zm00019ab186620, Zm00019ab230480, Zm00019ab310410, Zm00019ab361550, Zm00019ab186470, Zm00019ab372640, Zm00019ab372660, Zm00019ab260300

Identifier: PWY-5313
Pathway class: Anthocyanin Biosynthesis
Linked pathways: cyanidin -> anthocyanin biosynthesis
Evidence in the reference record: author statement

Summary (from the reference record of this pathway):
General background: The superpathway of anthocyanin biosynthesis that originates from cyanidin and cyanidin 3-O-glucoside comprises the formation of compounds such as rose anthocyanin, anthocyanidin sophoroside and shisonin. Those anthocyanins are flower pigments that contribute to a wide variation of colors in many species representing various structures that range from simple anthocyanin diglucosides to more complex polyacylated anthocyanins. Rose anthocyanins are based on the simple structure of cyanidin 3,5-diglucoside. This anthocyanin is obviously potent enough to provide the wide spectrum of colors found in roses. Like the anthocyanidin 3-glucoside in other plants (compare anthocyanin biosynthesis, anthocyanin biosynthesis (delphinidin 3-O-glucoside)) the anthocyanidin 3,5-diglucoside constitutes the first stable anthocyanin in roses and contributes to its solubility in the vacuole [PMID 11960739]. Insofar the pathway described here is unique to the rose family. Antocyanidins often occur as sophoroside, i.e. a diglucoside that consists of glucose attached to the 2''-O-position of the 3-O-glucose moiety of anthocyanidins. The anthocyanidin that confers the bright blue color to Ipomoea nil (a member of the Convolvulacea) is a sophoroside that forms a complex with several caffeoyl residues, known as Wedding Bells Anthocyanin (HBA). Reddish-brown flowers of dusky mutants of Ipomoea nil contain Heavenly Blue Antocyanin (WBA) representing the most favorite flower hue for Japanese floriculturists [PMID 15842621]. Shisonin, a mono-malonylated anthocyanin, has been found in high amounts in Labiatae. Together with the bi-malonylated anthocyanin salvianin (salvianin biosynthesis) shisonin constitutes a major flower pigment in that genus [PMID 11809447]. Both anthocyanins occur predominantly in different species, i.e. shisonin in Perilla [PMID 12590125] and salvianin in Salvia and share key enzymatic steps of their respective biosyntheses comprising glucosylation and aromatic and aliphatic acylation. About the pathways: Rose anthocyanin The formation of cyanidin 3,5-diglucoside in roses is catalyzed by a distinctive enzyme that is able to glucosylate both the flavonoid A-ring 5-O-position and the 3-O-position of the flavonoid C-ring. In contrast to the two single glucosyltransferases involved in the generation of anthocyanin 3,5-diglucoside in other plants this unique enzyme possesses both catalytic activities and also changes the order of glucosylation [PMID 15944692]. The first intermediate in this pathway is the unstable anthocyanidin-5-O-glucoside which is subsequently further glucosylated to form the stable cyanidin 3,5-diglucoside. Anthocyanin sophoroside The crucial step in the formation of anthocyanidin sophoroside as precursors for HBA and WBA in Ipomoea is catalyzed by the anthocyanidin 3-O-glucoside 2-O''-glucosyltransferase (3GGT). The enzyme adds glucose to anthocyanidin 3-glucosides at the 2''-O-position of the glucose moiety forming the corresponding sophorosides. Although the enzyme accepts all three major anthocyanidin 3-O-glucoside, anthocyanidin 3,5-diglucoside are not suitable substrates for the 3GGT [PMID 15842621]. Shisonin The formation of shisonin, the precursor for the aliphatic acylation with malonyl-CoA to form malonylshisonin is carried out by 3-aromatic acylation of cyanindin 3-O-glucoside with p-coumaric acid [PMID 10845463] followed by the 5-O-glucosylation of the anthocyanin. The exact biosynthetic route towards shisonin is still a matter of debate and the actual succession of 5-O-glucosylation and 3-O-acylation remains to be demonstrated. The anthocyanin-5-O-glucoside-6'''-O-malonyltransferase [PMID 12578391] that produces malonylshisonin expresses a high affinity towards both pelargonidin (salvianin biosynthesis) and cyanidin (shisonin biosynthesis) derived anthocyanidin intermediates forming the corresponding aromatic and aliphatic acylated compounds.
